Protein lipoylation via exogenous pathway in Bacteroides ovatus

Class: Protein modification. Proteins placed by automatic annotation (unreviewed entries).

Other members. Genes: F3D66_24485 (A0A5M5E8P6)
